Nectin/Necl trans heterodimerization

Organism: Gallus gallus
Source: Reactome R-GGA-420597

Inferred computationally, by protein orthology, from the curated human pathway; names of forms and residue numbers follow that pathway's proteins.

References, PMID: 17942295, 18648374

Part of: Adherens junctions interactions

Steps (the source gives no order):

Step 1. Nectin-1:PVRL3 trans heterodimer formation
Equation: Nectin-1 cis homodimer [plasma membrane] + PVRL3 dimer [plasma membrane] -> Nectin-1:PVRL3 trans heterodimer [cell junction]
Where:
  Nectin-1 cis homodimer = complex of 2 NECTIN1
  PVRL3 dimer = complex of 2 NECTIN3
  Nectin-1:PVRL3 trans heterodimer = complex of Nectin-1 cis homodimer, PVRL3 dimer
References, PMID: 11544254

Step 2. Necl-1:Necl-2 trans heterodimer interaction
Equation: CADM1 [plasma membrane] + CADM3 [plasma membrane] -> Necl-1:Necl-2 trans heterodimer [cell junction]
Where:
  Necl-1:Necl-2 trans heterodimer = complex of CADM1, CADM3
References, PMID: 15741237

Step 3. Necl-2:Nectin 3 trans heterodimer interaction
Equation: CADM1 [plasma membrane] + NECTIN3 [plasma membrane] -> Nectin-3:Necl-2 trans heterodimer [cell junction]
Where:
  Nectin-3:Necl-2 trans heterodimer = complex of CADM1, NECTIN3
References, PMID: 12759359

Step 4. Necl-1:Nectin-1 trans heterodimer interaction
Equation: CADM3 [plasma membrane] + NECTIN1 [plasma membrane] -> Necl-1:Nectin-1 trans heterodimer [cell junction]
Where:
  Necl-1:Nectin-1 trans heterodimer = complex of CADM3, NECTIN1
References, PMID: 15741237, 11544254

Step 5. Necl-1:Nectin 3 trans heterodimer interaction
Equation: CADM3 [plasma membrane] + NECTIN3 [plasma membrane] -> Necl-1:Nectin-3 trans heterodimer [cell junction]
Where:
  Necl-1:Nectin-3 trans heterodimer = complex of CADM3, NECTIN3
References, PMID: 15741237, 11544254

Step 6. Nectin-1:Nectin-4 trans heterodimer formation
Equation: Nectin-1 cis homodimer [plasma membrane] + Nectin-4 cis homodimer [plasma membrane] -> Nectin-1:Nectin-4 trans heterodimer [cell junction]
Where:
  Nectin-4 cis homodimer = complex of 2 LOC101750739
  Nectin-1:Nectin-4 trans heterodimer = complex of Nectin-1 cis homodimer, Nectin-4 cis homodimer
References, PMID: 11544254

Genes (5): CADM1, CADM3, LOC101750739, NECTIN1, NECTIN3